Organism: Sinorhizobium alkalisoli. Proteins placed by automatic annotation (unreviewed entries).

Sub-pathway: N(2)-acetyl-L-ornithine from L-glutamate
Step 1 of 4: amino-acid N-acetyltransferase (EC 2.3.1.1); glutamate N-acetyltransferase (EC 2.3.1.35). Genes: argJ (A8M32_15465, A0A1E3VC58)
  L-glutamate + acetyl-CoA = N-acetyl-L-glutamate + CoA + H(+) [RHEA:24292]
  N(2)-acetyl-L-ornithine + L-glutamate = N-acetyl-L-glutamate + L-ornithine [RHEA:15349]
Step 2 of 4: acetylglutamate kinase (EC 2.7.2.8). Genes: argB (A8M32_17320, A0A1E3V8G6)
  N-acetyl-L-glutamate + ATP = N-acetyl-L-glutamyl 5-phosphate + ADP [RHEA:14629]
Step 3 of 4: N-acetyl-gamma-glutamyl-phosphate reductase (EC 1.2.1.38). Genes: argC (A8M32_22930, A0A1E3V6N3)
  N-acetyl-L-glutamate 5-semialdehyde + phosphate + NADP(+) = N-acetyl-L-glutamyl 5-phosphate + NADPH + H(+) [RHEA:21588]
Step 4 of 4: acetylornithine transaminase (EC 2.6.1.11). Genes: argD (A8M32_17080, A0A1E3VA42)
  N(2)-acetyl-L-ornithine + 2-oxoglutarate = N-acetyl-L-glutamate 5-semialdehyde + L-glutamate [RHEA:18049]

Sub-pathway: carbamoyl phosphate from bicarbonate
Step 1 of 1: carbamoyl-phosphate synthase (glutamine-hydrolyzing) (EC 6.3.5.5). Genes: carA (A8M32_26555, A0A1E3V3E7)
  hydrogencarbonate + L-glutamine + 2 ATP + H2O = carbamoyl phosphate + L-glutamate + 2 ADP + phosphate + 2 H(+) [RHEA:18633]
  L-glutamine + H2O = L-glutamate + NH4(+) [RHEA:15889]
Step 1 of 1: carbamoyl-phosphate synthase (glutamine-hydrolyzing) (EC 6.3.5.5); carbamoyl-phosphate synthase (ammonia) (EC 6.3.4.16). Genes: carB (A8M32_05545, A0A1E3VHE4)
  hydrogencarbonate + L-glutamine + 2 ATP + H2O = carbamoyl phosphate + L-glutamate + 2 ADP + phosphate + 2 H(+) [RHEA:18633]
  hydrogencarbonate + NH4(+) + 2 ATP = carbamoyl phosphate + 2 ADP + phosphate + 2 H(+) [RHEA:18029]

Sub-pathway: L-arginine from L-ornithine and carbamoyl phosphate
Step 2 of 3: argininosuccinate synthase (EC 6.3.4.5). Genes: argG (A8M32_12815, A0A1E3VBC0)
  L-citrulline + L-aspartate + ATP = 2-(N(omega)-L-arginino)succinate + AMP + diphosphate + H(+) [RHEA:10932]
Step 3 of 3: argininosuccinate lyase (EC 4.3.2.1). Genes: argH (A8M32_15365, A0A1E3VCT8)
  2-(N(omega)-L-arginino)succinate = fumarate + L-arginine [RHEA:24020]

Pathway: L-arginine biosynthesis (amino-acid biosynthesis) in Sinorhizobium alkalisoli.
